Purine metabolism - Streptomyces griseofuscus
KEGG pathway sgf00230
Organism: Streptomyces griseofuscus (Prokaryotes > Bacteria > Actinomycetota > Streptomyces)
Projected from a reference pathway through KEGG orthologs, so not all of it need apply to this organism.
Class: Metabolism > Nucleotide metabolism

De novo purine biosynthesis, PRPP + glutamine => IMP (module M00048, complete in this genome):
1) 5-Phospho-alpha-D-ribose 1-diphosphate + L-Glutamine => 5-Phosphoribosylamine. 5-Phosphoribosylamine + Diphosphate + L-Glutamate <=> L-Glutamine + 5-Phospho-alpha-D-ribose 1-diphosphate + H2O (R01072, EC 2.4.2.14). Catalysed by amidophosphoribosyltransferase: HEP81_04047.
2) 5-Phosphoribosylamine => 5'-Phosphoribosylglycinamide. ATP + 5-Phosphoribosylamine + Glycine <=> ADP + Orthophosphate + 5'-Phosphoribosylglycinamide (R04144, EC 6.3.4.13). Catalysed by phosphoribosylamine---glycine ligase: HEP81_04030.
3) 5'-Phosphoribosylglycinamide => 5'-Phosphoribosyl-N-formylglycinamide. 10-Formyltetrahydrofolate + 5'-Phosphoribosylglycinamide <=> Tetrahydrofolate + 5'-Phosphoribosyl-N-formylglycinamide (R04325, EC 2.1.2.2). Catalysed by phosphoribosylglycinamide formyltransferase 1: HEP81_03146.
4) 5'-Phosphoribosyl-N-formylglycinamide => 2-(Formamido)-N1-(5'-phosphoribosyl)acetamidine. ATP + 5'-Phosphoribosyl-N-formylglycinamide + L-Glutamine + H2O <=> ADP + Orthophosphate + 2-(Formamido)-N1-(5'-phosphoribosyl)acetamidine + L-Glutamate (R04463, EC 6.3.5.3). Catalysed by phosphoribosylformylglycinamidine synthase subunit PurS: purS (HEP81_04041); phosphoribosylformylglycinamidine synthase subunit PurQ / glutaminase: purQ (HEP81_04042); phosphoribosylformylglycinamidine synthase subunit PurL: purL (HEP81_04043).
5) 2-(Formamido)-N1-(5'-phosphoribosyl)acetamidine => Aminoimidazole ribotide. ATP + 2-(Formamido)-N1-(5'-phosphoribosyl)acetamidine <=> ADP + Orthophosphate + Aminoimidazole ribotide (R04208, EC 6.3.3.1). Catalysed by phosphoribosylformylglycinamidine cyclo-ligase: HEP81_04048.
6) Aminoimidazole ribotide => 5-Carboxyamino-1-(5-phospho-D-ribosyl)imidazole. ATP + Aminoimidazole ribotide + HCO3- <=> ADP + Orthophosphate + 5-Carboxyamino-1-(5-phospho-D-ribosyl)imidazole (R07404, EC 6.3.4.18). Catalysed by 5-(carboxyamino)imidazole ribonucleotide synthase: HEP81_04759.
7) 5-Carboxyamino-1-(5-phospho-D-ribosyl)imidazole <=> 1-(5-Phospho-D-ribosyl)-5-amino-4-imidazolecarboxylate (R07405, EC 5.4.99.18). Catalysed by 5-(carboxyamino)imidazole ribonucleotide mutase: purE (HEP81_04760).
8) 1-(5-Phospho-D-ribosyl)-5-amino-4-imidazolecarboxylate <=> 1-(5'-Phosphoribosyl)-5-amino-4-(N-succinocarboxamide)-imidazole. ATP + 1-(5-Phospho-D-ribosyl)-5-amino-4-imidazolecarboxylate + L-Aspartate <=> ADP + Orthophosphate + 1-(5'-Phosphoribosyl)-5-amino-4-(N-succinocarboxamide)-imidazole (R04591, EC 6.3.2.6). Catalysed by phosphoribosylaminoimidazole-succinocarboxamide synthase: HEP81_04033.
9) 1-(5'-Phosphoribosyl)-5-amino-4-(N-succinocarboxamide)-imidazole <=> 1-(5'-Phosphoribosyl)-5-amino-4-imidazolecarboxamide. 1-(5'-Phosphoribosyl)-5-amino-4-(N-succinocarboxamide)-imidazole <=> Fumarate + 1-(5'-Phosphoribosyl)-5-amino-4-imidazolecarboxamide (R04559, EC 4.3.2.2). Catalysed by adenylosuccinate lyase: HEP81_06519.
10) 1-(5'-Phosphoribosyl)-5-amino-4-imidazolecarboxamide => 1-(5'-Phosphoribosyl)-5-formamido-4-imidazolecarboxamide. 10-Formyltetrahydrofolate + 1-(5'-Phosphoribosyl)-5-amino-4-imidazolecarboxamide <=> Tetrahydrofolate + 1-(5'-Phosphoribosyl)-5-formamido-4-imidazolecarboxamide (R04560, EC 2.1.2.3). Catalysed by phosphoribosylaminoimidazolecarboxamide formyltransferase / IMP cyclohydrolase: purH (HEP81_03145).
11) 1-(5'-Phosphoribosyl)-5-formamido-4-imidazolecarboxamide <=> IMP. IMP + H2O <=> 1-(5'-Phosphoribosyl)-5-formamido-4-imidazolecarboxamide (R01127, EC 3.5.4.10). Catalysed by phosphoribosylaminoimidazolecarboxamide formyltransferase / IMP cyclohydrolase: purH.

Purine degradation, xanthine => urea (module M00546, complete in this genome):
1) Xanthine => Urate. Xanthine + NAD+ + H2O <=> Urate + NADH + H+ (R02103, EC 1.17.1.4). Catalysed by xanthine dehydrogenase YagR molybdenum-binding subunit: HEP81_01002, HEP81_07250; xanthine dehydrogenase YagS FAD-binding subunit: HEP81_01003, HEP81_07249; xanthine dehydrogenase YagT iron-sulfur-binding subunit: HEP81_01004, HEP81_07248.
2) Urate => 5-Hydroxyisourate. Urate + Oxygen + H2O <=> 5-Hydroxyisourate + Hydrogen peroxide (R02106, EC 1.7.3.3). Catalysed by urate oxidase: pucL (HEP81_01812).
3) 5-Hydroxyisourate => 5-Hydroxy-2-oxo-4-ureido-2,5-dihydro-1H-imidazole-5-carboxylate. 5-Hydroxyisourate + H2O <=> 5-Hydroxy-2-oxo-4-ureido-2,5-dihydro-1H-imidazole-5-carboxylate (R06601, EC 3.5.2.17). Catalysed by 5-hydroxyisourate hydrolase: uraH (HEP81_01813).
4) 5-Hydroxy-2-oxo-4-ureido-2,5-dihydro-1H-imidazole-5-carboxylate => (S)-Allantoin. 5-Hydroxy-2-oxo-4-ureido-2,5-dihydro-1H-imidazole-5-carboxylate <=> (S)-Allantoin + CO2 (R06604, EC 4.1.1.97). Catalysed by 2-oxo-4-hydroxy-4-carboxy-5-ureidoimidazoline decarboxylase: uraD (HEP81_01814), HEP81_03105.
5) (S)-Allantoin <=> Allantoate. (S)-Allantoin + H2O <=> Allantoate (R02425, EC 3.5.2.5). Catalysed by allantoinase: allB (HEP81_01728).
6) Allantoate <=> Urea. Allantoate + H2O <=> (S)-Ureidoglycolate + Urea (R02422, EC 3.5.3.4). Catalysed by allantoicase: HEP81_01727.

Adenine ribonucleotide degradation, AMP => Urate (module M00958, complete in this genome):
1) AMP => IMP. Reaction R00181. No gene is listed for this step.
2) IMP => Inosine. IMP + H2O <=> Inosine + Orthophosphate (R01126, EC 3.1.3.5). Catalysed by 5'-nucleotidase: HEP81_06153; 5'-nucleotidase: HEP81_04966.
3) From the substrate of step 1: AMP => Adenosine. AMP + H2O <=> Adenosine + Orthophosphate (R00183, EC 3.1.3.5). Catalysed by 5'-nucleotidase: HEP81_06153; 5'-nucleotidase: HEP81_04966.
4) Adenosine => Inosine. Adenosine + H2O <=> Inosine + Ammonia (R01560, EC 3.5.4.4). Catalysed by adenosine deaminase: HEP81_03069, HEP81_03287, HEP81_07029, add (HEP81_07156); purine-nucleoside/S-methyl-5'-thioadenosine phosphorylase / adenosine deaminase: pgeF (HEP81_05688).
5) Inosine <=> Hypoxanthine. Inosine + Orthophosphate <=> Hypoxanthine + alpha-D-Ribose 1-phosphate (R01863, EC 2.4.2.1). Catalysed by purine-nucleoside phosphorylase: HEP81_03054; purine-nucleoside/S-methyl-5'-thioadenosine phosphorylase / adenosine deaminase: pgeF.
6) Hypoxanthine => Xanthine. Hypoxanthine + NAD+ + H2O <=> Xanthine + NADH + H+ (R01768, EC 1.17.1.4). Catalysed by xanthine dehydrogenase YagR molybdenum-binding subunit: HEP81_01002, HEP81_07250; xanthine dehydrogenase YagS FAD-binding subunit: HEP81_01003, HEP81_07249; xanthine dehydrogenase YagT iron-sulfur-binding subunit: HEP81_01004, HEP81_07248.
7) Xanthine => Urate. Reaction R02103 (HEP81_01002, HEP81_07250, HEP81_01003, HEP81_07249, HEP81_01004, HEP81_07248), as in step 1 of module M00546.

Guanine ribonucleotide biosynthesis, IMP => GDP,GTP (module M00050, complete in this genome):
1) IMP => Xanthosine 5'-phosphate. IMP + NAD+ + H2O <=> Xanthosine 5'-phosphate + NADH + H+ (R01130, EC 1.1.1.205). Catalysed by IMP dehydrogenase: HEP81_03187, guaB (HEP81_03188).
2) Xanthosine 5'-phosphate => GMP. ATP + Xanthosine 5'-phosphate + Ammonia <=> AMP + Diphosphate + GMP (R01230, EC 6.3.5.2). Catalysed by GMP synthase (glutamine-hydrolysing): HEP81_03174. Alternatively: ATP + Xanthosine 5'-phosphate + L-Glutamine + H2O <=> AMP + Diphosphate + GMP + L-Glutamate (R01231, EC 6.3.5.2). Catalysed by GMP synthase (glutamine-hydrolysing): HEP81_03174.
3) GMP <=> GDP. ATP + GMP <=> ADP + GDP (R00332, EC 2.7.4.8). Catalysed by guanylate kinase: HEP81_02036, gmk (HEP81_06306), HEP81_08158.
4) GDP <=> GTP. ATP + GDP <=> ADP + GTP (R00330, EC 2.7.4.6). Catalysed by nucleoside-diphosphate kinase: HEP81_05173.

Adenine ribonucleotide biosynthesis, IMP => ADP,ATP (module M00049, complete in this genome):
1) IMP => N6-(1,2-Dicarboxyethyl)-AMP. GTP + IMP + L-Aspartate <=> GDP + Orthophosphate + N6-(1,2-Dicarboxyethyl)-AMP (R01135, EC 6.3.4.4). Catalysed by adenylosuccinate synthase: HEP81_03670.
2) N6-(1,2-Dicarboxyethyl)-AMP => AMP. N6-(1,2-Dicarboxyethyl)-AMP <=> Fumarate + AMP (R01083, EC 4.3.2.2). Catalysed by adenylosuccinate lyase: HEP81_06519.
3) AMP <=> ADP. ATP + AMP <=> 2 ADP (R00127, EC 2.7.4.3). Catalysed by adenylate kinase: HEP81_03235.
4) ADP <=> ATP. ATP + NDP <=> ADP + Nucleoside triphosphate (R00331, EC 2.7.4.6). Catalysed by nucleoside-diphosphate kinase: HEP81_05173.

Deoxyribonucleotide biosynthesis, ADP/GDP/CDP/UDP => dATP/dGTP/dCTP/dUTP (module M00053, complete in this genome):
1) ADP => dADP. dADP + Thioredoxin disulfide + H2O <=> Thioredoxin + ADP (R02017, EC 1.17.4.1). Catalysed by ribonucleoside-diphosphate reductase alpha chain: HEP81_02247, HEP81_02789; ribonucleoside-diphosphate reductase beta chain: HEP81_02790.
2) dADP <=> dATP. ATP + dADP <=> ADP + dATP (R01137, EC 2.7.4.6). Catalysed by nucleoside-diphosphate kinase: HEP81_05173.
3) New starting compound: GDP => dGDP. dGDP + Thioredoxin disulfide + H2O <=> GDP + Thioredoxin (R02019, EC 1.17.4.1). Catalysed by ribonucleoside-diphosphate reductase alpha chain: HEP81_02247, HEP81_02789; ribonucleoside-diphosphate reductase beta chain: HEP81_02790.
4) dGDP <=> dGTP. ATP + dGDP <=> ADP + dGTP (R01857, EC 2.7.4.6). Catalysed by nucleoside-diphosphate kinase: HEP81_05173.
5) New starting compound: CDP => dCDP. dCDP + Thioredoxin disulfide + H2O <=> Thioredoxin + CDP (R02024, EC 1.17.4.1). Catalysed by ribonucleoside-diphosphate reductase alpha chain: HEP81_02247, HEP81_02789; ribonucleoside-diphosphate reductase beta chain: HEP81_02790.
6) dCDP => dCTP. ATP + dCDP <=> ADP + dCTP (R02326, EC 2.7.4.6). Catalysed by nucleoside-diphosphate kinase: HEP81_05173.
7) New starting compound: UDP => dUDP. dUDP + Thioredoxin disulfide + H2O <=> Thioredoxin + UDP (R02018, EC 1.17.4.1). Catalysed by ribonucleoside-diphosphate reductase alpha chain: HEP81_02247, HEP81_02789; ribonucleoside-diphosphate reductase beta chain: HEP81_02790.
8) dUDP => dUTP. ATP + dUDP <=> ADP + dUTP (R02331, EC 2.7.4.6). Catalysed by nucleoside-diphosphate kinase: HEP81_05173.

Guanine ribonucleotide degradation, GMP => Urate (module M00959, partly present):
1) GMP => Guanosine. GMP + H2O <=> Guanosine + Orthophosphate (R01227, EC 3.1.3.5). Catalysed by 5'-nucleotidase: HEP81_06153; 5'-nucleotidase: HEP81_04966.
2) Guanosine <=> Guanine. Guanosine + Orthophosphate <=> Guanine + alpha-D-Ribose 1-phosphate (R02147, EC 2.4.2.1). Catalysed by purine-nucleoside phosphorylase: HEP81_03054; purine-nucleoside/S-methyl-5'-thioadenosine phosphorylase / adenosine deaminase: pgeF.
3) Guanine => Xanthine. Reaction R01676. No gene is listed for this step.
4) Xanthine => Urate. Reaction R02103 (HEP81_01002, HEP81_07250, HEP81_01003, HEP81_07249, HEP81_01004, HEP81_07248), as in step 1 of module M00546.

Further reactions:
* D-Ribose 5-phosphate => 5-Phospho-alpha-D-ribose 1-diphosphate. ATP + D-Ribose 5-phosphate <=> AMP + 5-Phospho-alpha-D-ribose 1-diphosphate (R01049, EC 2.7.6.1). Catalysed by ribose-phosphate pyrophosphokinase: HEP81_00733, HEP81_04527.
* 1-(5'-Phosphoribosyl)-5-amino-4-imidazolecarboxamide <=> 5-Amino-4-imidazolecarboxyamide. 1-(5'-Phosphoribosyl)-5-amino-4-imidazolecarboxamide + Diphosphate <=> 5-Amino-4-imidazolecarboxyamide + 5-Phospho-alpha-D-ribose 1-diphosphate (R04378, EC 2.4.2.7). Catalysed by adenine phosphoribosyltransferase: HEP81_06273.
* Adenine => Hypoxanthine. Adenine + H2O <=> Hypoxanthine + Ammonia (R01244, EC 3.5.4.2). Catalysed by adenine deaminase: HEP81_05236.
* Hypoxanthine => IMP. IMP + Diphosphate <=> Hypoxanthine + 5-Phospho-alpha-D-ribose 1-diphosphate (R01132, EC 2.4.2.8). Catalysed by hypoxanthine phosphoribosyltransferase: HEP81_03542.
* Adenine <=> Deoxyadenosine. Deoxyadenosine + Orthophosphate <=> Adenine + 2-Deoxy-D-ribose 1-phosphate (R02557, EC 2.4.2.1). Catalysed by purine-nucleoside phosphorylase: HEP81_03054.
* dAMP <=> dADP. ATP + dAMP <=> ADP + dADP (R01547, EC 2.7.4.3). Catalysed by adenylate kinase: HEP81_03235.
* dAMP <=> Deoxyadenosine. dAMP + H2O <=> Deoxyadenosine + Orthophosphate (R02088, EC 3.1.3.5). Catalysed by 5'-nucleotidase: HEP81_06153; 5'-nucleotidase: HEP81_04966.
* Deoxyadenosine => Deoxyinosine. Deoxyadenosine + H2O <=> Deoxyinosine + Ammonia (R02556, EC 3.5.4.4). Catalysed by adenosine deaminase: HEP81_03069, HEP81_03287, HEP81_07029, add.
* Deoxyinosine <=> Hypoxanthine. Deoxyinosine + Orthophosphate <=> Hypoxanthine + 2-Deoxy-D-ribose 1-phosphate (R02748, EC 2.4.2.1). Catalysed by purine-nucleoside phosphorylase: HEP81_03054.
* AMP <=> Adenine. AMP + Diphosphate <=> Adenine + 5-Phospho-alpha-D-ribose 1-diphosphate (R00190, EC 2.4.2.7). Catalysed by adenine phosphoribosyltransferase: HEP81_06273.
* Adenosine <=> AMP. ATP + Adenosine <=> ADP + AMP (R00185, EC 2.7.1.20). Catalysed by adenosine kinase: HEP81_05612, HEP81_07927.
* Adenosine <=> Adenine. Adenosine + Orthophosphate <=> Adenine + alpha-D-Ribose 1-phosphate (R01561, EC 2.4.2.1). Catalysed by purine-nucleoside phosphorylase: HEP81_03054; purine-nucleoside/S-methyl-5'-thioadenosine phosphorylase / adenosine deaminase: pgeF.
* Xanthine => Xanthosine 5'-phosphate. Xanthosine 5'-phosphate + Diphosphate <=> Xanthine + 5-Phospho-alpha-D-ribose 1-diphosphate (R02142, EC 2.4.2.8). Catalysed by hypoxanthine phosphoribosyltransferase: HEP81_03542.
* Xanthosine 5'-phosphate => Xanthosine. Xanthosine 5'-phosphate + H2O <=> Xanthosine + Orthophosphate (R02719, EC 3.1.3.5). Catalysed by 5'-nucleotidase: HEP81_06153; 5'-nucleotidase: HEP81_04966.
* Xanthosine <=> Xanthine. Xanthosine + Orthophosphate <=> Xanthine + alpha-D-Ribose 1-phosphate (R02297, EC 2.4.2.1). Catalysed by purine-nucleoside phosphorylase: HEP81_03054.
* Urea => HCO3- + Ammonia. Urea + 2 H2O <=> HCO3- + 2 Ammonia (R13420, EC 3.5.1.5). Catalysed by urease subunit alpha: HEP81_02518, HEP81_06583; urease subunit beta: HEP81_06582; urease subunit gamma: HEP81_06581; urease subunit gamma/beta: ureA (HEP81_02519).
* ADP => P1,P4-Bis(5'-adenosyl)tetraphosphate. ADP + ATP <=> Orthophosphate + P1,P4-Bis(5'-adenosyl)tetraphosphate (R00126, EC 2.7.7.53). Catalysed by ATP adenylyltransferase: HEP81_06257.
* ATP => 3',5'-Cyclic AMP. ATP <=> 3',5'-Cyclic AMP + Diphosphate (R00089, EC 4.6.1.1). Catalysed by adenylate cyclase: HEP81_03041.
* GMP => IMP. IMP + Ammonia + NADP+ <=> GMP + NADPH + H+ (R01134, EC 1.7.1.7). Catalysed by GMP reductase: HEP81_06323.
* Guanine => GMP. GMP + Diphosphate <=> Guanine + 5-Phospho-alpha-D-ribose 1-diphosphate (R01229, EC 2.4.2.8). Catalysed by hypoxanthine phosphoribosyltransferase: HEP81_03542.
* dGTP => dGMP. dGTP + H2O <=> dGMP + Diphosphate (R01855, EC 3.6.1.-). Catalysed by XTP/dITP diphosphohydrolase: HEP81_04933.
* dGMP <=> Deoxyguanosine. dGMP + H2O <=> Deoxyguanosine + Orthophosphate (R01968, EC 3.1.3.5). Catalysed by 5'-nucleotidase: HEP81_06153; 5'-nucleotidase: HEP81_04966.
* dGMP <=> dGDP. ATP + dGMP <=> ADP + dGDP (R02090, EC 2.7.4.8). Catalysed by guanylate kinase: HEP81_02036, gmk, HEP81_08158.
* N6-Succino-2-amino-2'-deoxyadenylate => dZMP. N6-Succino-2-amino-2'-deoxyadenylate <=> dZMP + Fumarate (R12851, EC 4.3.2.2). Catalysed by adenylosuccinate lyase: HEP81_06519.
* dZMP => dZDP. dZMP + ATP <=> dZDP + ADP (R12852, EC 2.7.4.8). Catalysed by guanylate kinase: HEP81_02036, gmk, HEP81_08158.
* dZDP => dZTP. dZDP + ATP <=> dZTP + ADP (R12853, EC 2.7.4.6). Catalysed by nucleoside-diphosphate kinase: HEP81_05173.
* Deoxyguanosine <=> Guanine. Deoxyguanosine + Orthophosphate <=> Guanine + 2-Deoxy-D-ribose 1-phosphate (R01969, EC 2.4.2.1). Catalysed by purine-nucleoside phosphorylase: HEP81_03054.
* dGTP => Deoxyguanosine. dGTP + H2O <=> Deoxyguanosine + Triphosphate (R01856, EC 3.1.5.1). Catalysed by dGTPase: HEP81_05305.
* GTP => Guanosine 3'-diphosphate 5'-triphosphate. ATP + GTP <=> AMP + Guanosine 3'-diphosphate 5'-triphosphate (R00429, EC 2.7.6.5). Catalysed by GTP diphosphokinase / guanosine-3',5'-bis(diphosphate) 3'-diphosphatase: HEP81_02258, HEP81_06274.
* Guanosine 3'-diphosphate 5'-triphosphate <=> Guanosine 3',5'-bis(diphosphate). Guanosine 3'-diphosphate 5'-triphosphate + H2O <=> Guanosine 3',5'-bis(diphosphate) + Orthophosphate (R03409, EC 3.6.1.11, 3.6.1.40). Catalysed by exopolyphosphatase / guanosine-5'-triphosphate,3'-diphosphate pyrophosphatase: HEP81_00565, HEP81_03496, HEP81_04557.
* Guanosine 3',5'-bis(diphosphate) <=> GDP. Guanosine 3',5'-bis(diphosphate) + H2O <=> GDP + Diphosphate (R00336, EC 3.1.7.2). Catalysed by GTP diphosphokinase / guanosine-3',5'-bis(diphosphate) 3'-diphosphatase: HEP81_02258, HEP81_06274.
* GTP => 3',5'-Cyclic GMP. GTP <=> 3',5'-Cyclic GMP + Diphosphate (R00434, EC 4.6.1.1). Catalysed by adenylate cyclase: HEP81_03041.
* IDP <=> ITP. ATP + IDP <=> ADP + ITP (R00722, EC 2.7.4.6). Catalysed by nucleoside-diphosphate kinase: HEP81_05173.
* ITP => IMP. ITP + H2O <=> IMP + Diphosphate (R00720, EC 3.6.1.66). Catalysed by XTP/dITP diphosphohydrolase: HEP81_04933.
* alpha-D-Ribose 1-phosphate <=> D-Ribose 5-phosphate (R01057, EC 5.4.2.2). Catalysed by phosphoglucomutase: HEP81_07153.
* XTP => Xanthosine 5'-phosphate. XTP + H2O <=> Xanthosine 5'-phosphate + Diphosphate (R02720, EC 3.6.1.66). Catalysed by XTP/dITP diphosphohydrolase: HEP81_04933.
* dIDP <=> dITP. ATP + dIDP <=> ADP + dITP (R03530, EC 2.7.4.6). Catalysed by nucleoside-diphosphate kinase: HEP81_05173.
* dITP => 2'-Deoxyinosine 5'-phosphate. dITP + H2O <=> 2'-Deoxyinosine 5'-phosphate + Diphosphate (R03531, EC 3.6.1.66). Catalysed by XTP/dITP diphosphohydrolase: HEP81_04933.
* 2',3'-Cyclic AMP => 3'-AMP. 2',3'-Cyclic AMP + H2O <=> 3'-AMP (R03537, EC 3.1.4.16). Catalysed by 2',3'-cyclic-nucleotide 2'-phosphodiesterase / 3'-nucleotidase: HEP81_03669.
* 3'-AMP => Adenosine. 3'-AMP + H2O <=> Adenosine + Orthophosphate (R01562, EC 3.1.3.6). Catalysed by 2',3'-cyclic-nucleotide 2'-phosphodiesterase / 3'-nucleotidase: HEP81_03669.
* 2',3'-Cyclic GMP => Guanosine 3'-phosphate. 2',3'-Cyclic GMP + H2O <=> Guanosine 3'-phosphate (R05135, EC 3.1.4.16). Catalysed by 2',3'-cyclic-nucleotide 2'-phosphodiesterase / 3'-nucleotidase: HEP81_03669.
* Guanosine 3'-phosphate => Guanosine. Guanosine 3'-phosphate + H2O <=> Guanosine + Orthophosphate (R02148, EC 3.1.3.6). Catalysed by 2',3'-cyclic-nucleotide 2'-phosphodiesterase / 3'-nucleotidase: HEP81_03669.
* Sulfate => Adenylyl sulfate. ATP + Sulfate <=> Diphosphate + Adenylyl sulfate (R00529, EC 2.7.7.4). Catalysed by sulfate adenylyltransferase subunit 1: HEP81_01894; sulfate adenylyltransferase subunit 2: cysD (HEP81_01893).
* Adenylyl sulfate => 3'-Phosphoadenylyl sulfate. ATP + Adenylyl sulfate <=> ADP + 3'-Phosphoadenylyl sulfate (R00509, EC 2.7.1.25). Catalysed by adenylylsulfate kinase: cysC (HEP81_01892).
* Adenylyl sulfate => P1,P4-Bis(5'-adenosyl)tetraphosphate. Adenylyl sulfate + ATP <=> Sulfate + P1,P4-Bis(5'-adenosyl)tetraphosphate (R01618, EC 2.7.7.53). Catalysed by ATP adenylyltransferase: HEP81_06257.

Compounds on the reference map, across all species:
ATP; ADP; CO2; Ammonia; AMP; GDP; Glycine; DNA; GTP; RNA; Glyoxylate; 3'-Phosphoadenylyl sulfate; Adenosine 3',5'-bisphosphate; Sulfate; L-Glutamine; ITP; Urea; IDP; D-Ribose 5-phosphate; 5-Phospho-alpha-D-ribose 1-diphosphate; IMP; dATP; GMP; Adenine; Carbamoyl phosphate; dADP; Oxalate; Adenosine; Adenylyl sulfate; Guanine; Hypoxanthine; dGTP; HCO3-; Inosine; ADP-ribose; Deoxyguanosine; dAMP; dGDP; dGMP; Urate; Xanthine; Guanosine; Allantoate; Deoxyadenosine; 3',5'-Cyclic AMP; (S)-Ureidoglycolate; alpha-D-Ribose 1-phosphate; Xanthosine 5'-phosphate; XTP; Oxalureate; 3',5'-Cyclic GMP; Guanosine 3',5'-bis(diphosphate); P1,P4-Bis(5'-adenosyl)tetraphosphate; P1,P4-Bis(5'-guanosyl) tetraphosphate; dIDP; dITP; 3'-AMP; Oxamate; Xanthosine; (S)-Ureidoglycine; (R)(-)-Allantoin; (S)-Allantoin; 2',3'-Cyclic AMP; N-Formiminoglycine; 5-Phosphoribosylamine; Aminoimidazole ribotide; Adenosine tetraphosphate; Inosine 5'-tetraphosphate; N6-(1,2-Dicarboxyethyl)-AMP; 5'-Phosphoribosylglycinamide; 5-Amino-4-imidazolecarboxyamide; 5'-Phosphoribosyl-N-formylglycinamide; P1,P4-Bis(5'-xanthosyl) tetraphosphate; Guanosine 3'-diphosphate 5'-triphosphate; 2-(Formamido)-N1-(5'-phosphoribosyl)acetamidine; 1-(5'-Phosphoribosyl)-5-amino-4-imidazolecarboxamide; 1-(5'-Phosphoribosyl)-5-formamido-4-imidazolecarboxamide; 1-(5-Phospho-D-ribosyl)-5-amino-4-imidazolecarboxylate; 1-(5'-Phosphoribosyl)-5-amino-4-(N-succinocarboxamide)-imidazole; 5-Aminoimidazole; Deoxyinosine; Urate-3-ribonucleoside; 5-Ureido-4-imidazole carboxylate; 5-Amino-4-imidazole carboxylate; Acetyl adenylate; Guanosine 3'-phosphate; 2',3'-Cyclic GMP; Imidazolone; 2'-Deoxyinosine 5'-phosphate; P1,P3-Bis(5'-adenosyl) triphosphate; 5'-Benzoylphosphoadenosine; 5'-Butyrylphosphoinosine; 5-Hydroxyisourate; 5-Hydroxy-2-oxo-4-ureido-2,5-dihydro-1H-imidazole-5-carboxylate; 5-Carboxyamino-1-(5-phospho-D-ribosyl)imidazole; N6-Succino-2-amino-2'-deoxyadenylate; dZMP; dZDP; dZTP; 8-Hydroxyadenine; 2,8-Dihydroxyadenine

Modules complete in this genome:
* De novo purine biosynthesis, PRPP + glutamine => IMP (M00048)
* Adenine ribonucleotide biosynthesis, IMP => ADP,ATP (M00049)
* Guanine ribonucleotide biosynthesis, IMP => GDP,GTP (M00050)
* Deoxyribonucleotide biosynthesis, ADP/GDP/CDP/UDP => dATP/dGTP/dCTP/dUTP (M00053)
* PRPP biosynthesis, ribose-5P => PRPP (M00005)
* Purine degradation, xanthine => urea (M00546)
* Adenine ribonucleotide degradation, AMP => Urate (M00958)

Related pathways:
* Pentose phosphate pathway; Arginine biosynthesis; Alanine, aspartate and glutamate metabolism; Glycine, serine and threonine metabolism; Histidine metabolism; Glyoxylate and dicarboxylate metabolism; Thiamine metabolism; Riboflavin metabolism; Folate biosynthesis
